Regulon: Medtr7g061330 targets
Species: Medicago truncatula
Database: PlantRegMap
Method: promoter scan with the factor's binding motif, no further support

Genes with the motif in their promoter (552):
Medtr8g065000 Medtr5g022720 Medtr7g109720 Medtr3g118510 Medtr1g103750 Medtr4g019090 Medtr7g117580 Medtr6g034190 Medtr7g114100 Medtr2g078560 Medtr7g097270 Medtr1g043840 Medtr5g032370 Medtr0232s0030 Medtr3g031500 Medtr7g098720 Medtr6g055360 Medtr4g081980 Medtr1g051185 Medtr4g023710 Medtr7g061740 Medtr4g127440 Medtr4g068700 Medtr3g095670 Medtr5g088915
Medtr5g062700 Medtr3g011100 Medtr7g076790 Medtr5g065870 Medtr7g013520 Medtr4g108130 Medtr6g069520 Medtr1g014180 Medtr8g469150 Medtr5g064150 Medtr3g078647 Medtr6g022730 Medtr6g038540 Medtr3g074060 Medtr7g022060 Medtr1g069570 Medtr3g106160 Medtr4g079800 Medtr4g015570 Medtr3g089880 Medtr3g096500 Medtr0210s0040 Medtr7g027205 Medtr2g014860 Medtr7g109960
Medtr4g010590 Medtr2g043810 Medtr4g015110 Medtr7g116960 Medtr3g050550 Medtr1g014040 Medtr8g031680 Medtr4g006575 Medtr7g082520 Medtr4g021855 Medtr4g057530 Medtr5g071833 Medtr4g114640 Medtr5g079730 Medtr5g024680 Medtr2g451140 Medtr3g462510 Medtr0439s0040 Medtr5g033420 Medtr6g471120 Medtr4g088090 Medtr5g010860 Medtr3g110028 Medtr7g105870 Medtr5g081160
Medtr8g006725 Medtr2g020820 Medtr4g030050 Medtr3g102040 Medtr0011s0100 Medtr6g008420 Medtr6g049090 Medtr3g045160 Medtr4g076610 Medtr8g076900 Medtr4g098800 Medtr4g128150 Medtr8g038460 Medtr1g083390 Medtr1g103350 Medtr4g132300 Medtr7g108090 Medtr8g006755 Medtr5g085070 Medtr0268s0020 Medtr7g498280 Medtr4g119140 Medtr1g044605 Medtr3g092310 Medtr1g064560
Medtr3g070170 Medtr3g093350 Medtr6g015900 Medtr0018s0170 Medtr0352s0030 Medtr1g020950 Medtr5g074370 Medtr3g114840 Medtr7g091300 Medtr7g045830 Medtr4g040430 Medtr7g017900 Medtr1g083980 Medtr1g025050 Medtr1g033160 Medtr1g048030 Medtr3g118360 Medtr8g036730 Medtr3g009560 Medtr0666s0020 Medtr7g090060 Medtr7g084265 Medtr7g113520 Medtr6g092520 Medtr6g015260
Medtr6g088470 Medtr4g067330 Medtr8g009950 Medtr4g063925 Medtr7g045270 Medtr3g110150 Medtr4g082345 Medtr6g044130 Medtr1g085980 Medtr8g432400 Medtr0303s0010 Medtr7g406840 Medtr5g007030 Medtr2g103140 Medtr6g014350 Medtr3g116870 Medtr1g110860 Medtr1g024820 Medtr2g048635 Medtr3g113260 Medtr4g063670 Medtr5g042440 Medtr4g007250 Medtr8g010040 Medtr3g027250
Medtr6g470960 Medtr7g070630 Medtr0313s0070 Medtr6g070990 Medtr3g084530 Medtr3g095330 Medtr8g007565 Medtr3g110172 Medtr4g083510 Medtr3g036640 Medtr5g413325 Medtr1g037410 Medtr1g094165 Medtr2g090870 Medtr1g044640 Medtr5g090980 Medtr5g085100 Medtr7g088930 Medtr8g099370 Medtr3g028570 Medtr3g028480 Medtr6g465150 Medtr3g031040 Medtr3g072215 Medtr1g105290
Medtr0031s0140 Medtr3g077200 Medtr7g116260 Medtr4g126340 Medtr7g093260 Medtr3g088750 Medtr7g451830 Medtr2g035230 Medtr7g098060 Medtr4g101150 Medtr5g015460 Medtr7g115560 Medtr3g013570 Medtr6g078780 Medtr7g098230 Medtr5g093560 Medtr2g087400 Medtr4g092140 Medtr6g005580 Medtr3g083320 Medtr2g011500 Medtr4g114940 Medtr5g036320 Medtr7g021930 Medtr8g079478
Medtr7g067540 Medtr1g108410 Medtr5g077100 Medtr1g046880 Medtr4g065990 Medtr2g039280 Medtr3g007710 Medtr3g097350 Medtr7g112440 Medtr5g065720 Medtr7g108535 Medtr5g043000 Medtr1g033070 Medtr0093s0130 Medtr1g011360 Medtr4g045667 Medtr4g065620 Medtr3g040420 Medtr1g060410 Medtr8g463280 Medtr5g080580 Medtr2g034040 Medtr7g031250 Medtr0003s0480 Medtr3g118010
Medtr3g092670 Medtr1g108765 Medtr7g102155 Medtr6g037120 Medtr3g113050 Medtr1g077650 Medtr3g075400 Medtr8g105150 Medtr2g076010 Medtr2g021800 Medtr7g047640 Medtr5g080340 Medtr5g073130 Medtr8g092080 Medtr7g065990 Medtr2g068770 Medtr5g014040 Medtr7g067500 Medtr7g081805 Medtr4g064730 Medtr7g028230 Medtr4g092360 Medtr6g477770 Medtr7g110090 Medtr5g064010
Medtr7g082120 Medtr7g090800 Medtr8g010550 Medtr6g003940 Medtr1291s0010 Medtr8g106605 Medtr7g014410 Medtr4g077650 Medtr6g077430 Medtr2g055450 Medtr8g102580 Medtr4g015120 Medtr1g041800 Medtr5g016610 Medtr7g108480 Medtr0002s1180 Medtr1g045505 Medtr2g014970 Medtr5g098950 Medtr2g069710 Medtr1g013150 Medtr3g106540 Medtr6g034730 Medtr7g087560 Medtr3g027170
Medtr5g084240 Medtr5g079920 Medtr6g078653 Medtr7g076030 Medtr7g114080 Medtr7g091350 Medtr6g089370 Medtr3g093330 Medtr0793s0010 Medtr7g111450 Medtr1g031800 Medtr6g028120 Medtr1g041810 Medtr8g107140 Medtr7g091450 Medtr2g030660 Medtr8g093050 Medtr8g051850 Medtr4g048170 Medtr1g092680 Medtr4g451555 Medtr3g027045 Medtr3g032710 Medtr2g007790 Medtr3g014820
Medtr3g110048 Medtr8g469370 Medtr3g104880 Medtr3g455890 Medtr8g007485 Medtr2g075190 Medtr7g084230 Medtr5g034270 Medtr6g460630 Medtr5g046460 Medtr6g039230 Medtr1g035200 Medtr8g039980 Medtr8g015740 Medtr5g065260 Medtr1g111850 Medtr2g005840 Medtr7g016820 Medtr1g095940 Medtr1539s0010 Medtr4g123900 Medtr3g080170 Medtr4g103880 Medtr4g125820 Medtr4g086480
Medtr8g015370 Medtr3g452170 Medtr4g074240 Medtr4g126200 Medtr5g084590 Medtr1g090763 Medtr6g041990 Medtr2g024380 Medtr1g043830 Medtr5g014490 Medtr7g080880 Medtr7g008070 Medtr1g013000 Medtr7g018270 Medtr2g073470 Medtr5g007340 Medtr8g023610 Medtr2g038480 Medtr7g086460 Medtr5g098190 Medtr4g098035 Medtr5g018400 Medtr1g039350 Medtr3g033160 Medtr3g091075
Medtr4g112840 Medtr2g062640 Medtr4g091890 Medtr8g469270 Medtr4g063295 Medtr4g096820 Medtr2g081560 Medtr2g082340 Medtr6g037030 Medtr4g065030 Medtr8g023290 Medtr4g021790 Medtr8g015730 Medtr1g041065 Medtr1874s0010 Medtr7g027013 Medtr3g466220 Medtr0351s0020 Medtr8g081530 Medtr3g092780 Medtr7g051350 Medtr7g023600 Medtr4g120430 Medtr0032s0020 Medtr4g049910
Medtr3g109450 Medtr7g091340 Medtr6g018790 Medtr5g049180 Medtr3g093220 Medtr5g091980 Medtr6g005270 Medtr8g432510 Medtr3g029640 Medtr5g022010 Medtr4g049400 Medtr4g115770 Medtr1g064710 Medtr4g112080 Medtr4g112380 Medtr0065s0150 Medtr8g067510 Medtr4g104300 Medtr4g010230 Medtr5g017230 Medtr6g018980 Medtr8g081510 Medtr6g076210 Medtr7g116965 Medtr7g021970
Medtr4g006600 Medtr6g466450 Medtr2g100350 Medtr4g105500 Medtr4g060050 Medtr8g012330 Medtr2g438200 Medtr1g021875 Medtr2g090580 Medtr3g087700 Medtr6g488090 Medtr3g046650 Medtr6g453290 Medtr7g105720 Medtr8g099965 Medtr5g035360 Medtr7g109350 Medtr5g037160 Medtr4g067260 Medtr3g071150 Medtr7g093735 Medtr3g452180 Medtr8g007650 Medtr0058s0150 Medtr8g097340
Medtr2g083710 Medtr5g071400 Medtr2g086730 Medtr2g082310 Medtr6g016195 Medtr4g088915 Medtr4g123730 Medtr5g069780 Medtr6g033640 Medtr4g106410 Medtr0004s0130 Medtr0470s0010 Medtr1g089760 Medtr8g092870 Medtr2g020360 Medtr6g066010 Medtr8g075810 Medtr5g071810 Medtr4g132980 Medtr8g010750 Medtr2g067250 Medtr1g060400 Medtr3g033150 Medtr5g066230 Medtr8g077160
Medtr3g092960 Medtr2g095030 Medtr5g012970 Medtr3g109988 Medtr5g023760 Medtr8g019020 Medtr2g064140 Medtr8g094070 Medtr1g074320 Medtr0040s0110 Medtr7g060550 Medtr1g092670 Medtr5g085690 Medtr0084s0060 Medtr2g007490 Medtr4g075410 Medtr3g088975 Medtr3g093360 Medtr1g014300 Medtr8g066093 Medtr4g068850 Medtr4g062510 Medtr8g063430 Medtr4g005800 Medtr3g110005
Medtr7g111390 Medtr8g432390 Medtr5g076950 Medtr6g060230 Medtr1g106215 Medtr5g017515 Medtr3g080720 Medtr7g081590 Medtr8g099430 Medtr8g008790 Medtr0007s0520 Medtr5g074360 Medtr4g116200 Medtr4g132060 Medtr5g029770 Medtr2g084500 Medtr7g013350 Medtr0467s0020 Medtr4g094060 Medtr4g114690 Medtr8g074270 Medtr1g033240 Medtr8g077200 Medtr8g011155 Medtr0117s0110
Medtr4g071890 Medtr3g069250 Medtr8g027040 Medtr4g015850 Medtr4g114560 Medtr5g047870 Medtr0710s0010 Medtr7g107340 Medtr4g063930 Medtr4g104890 Medtr4g108570 Medtr8g104830 Medtr1g015650 Medtr8g093790 Medtr1g031790 Medtr5g034370 Medtr7g033655 Medtr6g033290 Medtr1g011357 Medtr3g104990 Medtr4g039800 Medtr3g090210 Medtr5g095195 Medtr2g103990 Medtr8g467230
Medtr0065s0080 Medtr7g111950 Medtr1g114530 Medtr5g011250 Medtr1g034430 Medtr8g092580 Medtr5g019130 Medtr0022s0300 Medtr3g034060 Medtr5g022950 Medtr8g091300 Medtr8g028680 Medtr5g097310 Medtr2g009290 Medtr4g086750 Medtr6g070950 Medtr0313s0020 Medtr0001s0200 Medtr2g084070 Medtr5g069700 Medtr4g064150 Medtr2g031620 Medtr7g029260 Medtr4g063865 Medtr7g029510
Medtr8g091710 Medtr7g013070
